Organism: Thermoanaerobacter kivui. Proteins placed by automatic annotation (unreviewed entries).

Sub-pathway: 2-hydroxy-3-oxobutyl phosphate from D-ribulose 5-phosphate
Step 1 of 1: 3,4-dihydroxy-2-butanone-4-phosphate synthase (EC 4.1.99.12); GTP cyclohydrolase II (EC 3.5.4.25). Genes: ribBA (TKV_c00230, A0A097AN75)
  D-ribulose 5-phosphate = (2S)-2-hydroxy-3-oxobutyl phosphate + formate + H(+) [RHEA:18457]
  GTP + 4 H2O = 2,5-diamino-6-hydroxy-4-(5-phosphoribosylamino)-pyrimidine + formate + 2 phosphate + 3 H(+) [RHEA:23704]

Sub-pathway: 5-amino-6-(D-ribitylamino)uracil from GTP
Step 2 of 4: diaminohydroxyphosphoribosylaminopyrimidine deaminase (EC 3.5.4.26); 5-amino-6-(5-phosphoribosylamino)uracil reductase (EC 1.1.1.193). Genes: ribD (TKV_c00210, A0A097AN46)
  2,5-diamino-6-hydroxy-4-(5-phosphoribosylamino)-pyrimidine + H2O + H(+) = 5-amino-6-(5-phospho-D-ribosylamino)uracil + NH4(+) [RHEA:21868]
  5-amino-6-(5-phospho-D-ribitylamino)uracil + NADP(+) = 5-amino-6-(5-phospho-D-ribosylamino)uracil + NADPH + H(+) [RHEA:17845]

Sub-pathway: riboflavin from 2-hydroxy-3-oxobutyl phosphate and 5-amino-6-(D-ribitylamino)uracil
Step 1 of 2: 6,7-dimethyl-8-ribityllumazine synthase (EC 2.5.1.78). Genes: ribH (TKV_c00240, A0A097AN47)
  (2S)-2-hydroxy-3-oxobutyl phosphate + 5-amino-6-(D-ribitylamino)uracil = 6,7-dimethyl-8-(1-D-ribityl)lumazine + phosphate + 2 H2O + H(+) [RHEA:26152]

Pathway: riboflavin biosynthesis (cofactor biosynthesis) in Thermoanaerobacter kivui.
